Organism: Mus musculus (translated from human by orthology)
Evidence: text mining, prediction, high-throughput screens or automatic expansion of pathway diagrams; not curated as such by hand

Text-mined or predicted regulation:
Ar (Androgen receptor) regulates transcription of [this gene product] [HTRIdb, ReMap, DoRothEA confidence D; PMID 20610535]
Myc (Myc proto-oncogene protein) induces transcription of [this gene product] [ExTRI; PMID 8185831]
Transcription factors without a cited paper, each regulates transcription of [this gene product]: Atf3, Cebpb, Cebpg, Fos, Foxa2, Glyr1, Hes1, Hoxa9, Hoxb13, Jun, Jund, Mafb, Mafk, Myod1, Nanog, Nr3c1, Onecut1, Otx2, Pax6, Pgr, Pou5f1, Prdm1, Runx2, Smad3, Tal1, Tcf7l2, Tead4, Tp63, Tp73, Twist1, Zfp217 [ReMap, DoRothEA confidence D]; Batf, Bcl11a, Chd2, Ebf1, Irf4, Mef2c, Nfkb1, Pax5, Rad21, Spi1, Yy1 [ENCODE-distal]; Cebpa, Egr1, Ets1, Foxa1, Foxp1, Gata2, Hnf4a, Prdm14, Tfap2c [PAZAR, DoRothEA confidence D]; Ctcf, Gata3, Tp53 [PAZAR, ReMap, DoRothEA confidence B]; E2f1, Runx1 [HOCOMOCO, PAZAR, DoRothEA confidence C]; Esr1 [ENCODE-proximal, PAZAR, ReMap, DoRothEA confidence B]; Fosl1, Fosl2 [JASPAR, ReMap, DoRothEA confidence C]; Foxo1, Nfic, Srf [ARACNe-GTEx, ReMap, DoRothEA confidence C]; Maff, Meis1, Rela [HOCOMOCO, ReMap, DoRothEA confidence C]; Mef2a [ARACNe-GTEx, ENCODE-distal, ReMap, DoRothEA confidence C]; Rxra, Sp1 [ENCODE-distal, ReMap, DoRothEA confidence D]; Sox2 [HOCOMOCO, PAZAR, ReMap, DoRothEA confidence B]; Stat1 [JASPAR, PAZAR, DoRothEA confidence C]; Tcf12 [ENCODE-distal, JASPAR, ReMap, DoRothEA confidence C]

Target: Palld
Identifier: Q9ET54
Protein name: Palladin